EMBL GEMs Roseivivax roseus DSM 23042: Murein Recycling
Organism: Roseivivax roseus DSM 23042
18 reactions and 20 genes.
The model file names no subsystems; reactions are grouped by the subsystem or pathway that their identifiers have in BiGG, VMH, KEGG or MetaCyc, so a group may be only a fragment of its pathway.

1. Murein D,D-endopeptidase (murein5px4p) (periplasm)
   H2O + Two disacharide linked murein units, pentapeptide crosslinked tetrapeptide (A2pm->D-ala) (middle of chain) => Two linked disacharide pentapeptide and tetrapeptide murein units (uncrosslinked, middle of chain)  (periplasm)
   Genes: WP_092688884.1 or WP_092692969.1

2. Murein D,D-endopeptidase (murein4px4px4p) (periplasm)
   H2O + Three disacharide linked murein units (tetrapeptide crosslinked tetrapeptide (A2pm->D-ala) & tetrapeptide corsslinked tetrapeptide (A2pm->D-ala)) (middle of chain) => Three disacharide linked murein units (tetrapeptide crosslinked tetrapeptide (A2pm->D-ala), one uncrosslinked tetrapaptide) (middle of chain)  (periplasm)
   Genes: WP_092688884.1 or WP_092692969.1

3. Murein lytic transglycosylase (murein4px4p4p) (periplasm)
   Three disacharide linked murein units (tetrapeptide crosslinked tetrapeptide (A2pm->D-ala), one uncrosslinked tetrapaptide) (middle of chain) => N-Acetyl-D-glucosamine(anhydrous)N-Acetylmuramyl-tetrapeptide + Two disacharide linked murein units, tetrapeptide corsslinked tetrapeptide (A2pm->D-ala) (middle of chain)  (periplasm)
   Genes: WP_092686912.1 or WP_092692805.1 or WP_092693172.1 or WP_092695075.1 or WP_092696175.1

4. N-Acetyl-D-glucosamine(anhydrous)N-Acetylmuramyl-tetrapeptide amidase (periplasm)
   N-Acetyl-D-glucosamine(anhydrous)N-Acetylmuramyl-tetrapeptide + H2O => L-alanine-D-glutamate-meso-2,6-diaminoheptanedioate-D-alanine + N-Acetyl-D-glucosamine(anhydrous)N-Acetylmuramic acid  (periplasm)
   Genes: WP_092687286.1

5. Tetrapeptide (LalaDgluMdapDala) transport via ABC system (periplasm)
   ATP [cytosol] + H2O [cytosol] + L-alanine-D-glutamate-meso-2,6-diaminoheptanedioate-D-alanine [periplasm] => L-alanine-D-glutamate-meso-2,6-diaminoheptanedioate-D-alanine [cytosol] + ADP [cytosol] + H+ [cytosol] + Phosphate [cytosol]
   Genes: WP_092694571.1 and WP_092694573.1 and WP_092694575.1 and WP_092694577.1 and WP_092694579.1

6. Tetrapeptide L,D-carboxypeptidase
   L-alanine-D-glutamate-meso-2,6-diaminoheptanedioate-D-alanine + H2O => L-alanine-D-glutamate-meso-2,6-diaminoheptanedioate + D-Alanine  (cytosol)

7. L-alanyl-gamma-D-glutamyl-meso-diaminopimelate hydrolase
   L-alanine-D-glutamate-meso-2,6-diaminoheptanedioate + H2O => Meso-2,6-Diaminoheptanedioate + L-alanine-D-glutamate  (cytosol)

8. L-alanyl-gamma-glutamate epimerase, EC 5.1.1.20
   L-alanine-D-glutamate <=> L-alanine-L-glutamate  (cytosol)
   Genes: WP_092688665.1

9. L-alanyl-gamma-L-glutamate peptidase, EC 3.4.13.18
   L-alanine-L-glutamate + H2O => L-Alanine + L-Glutamate  (cytosol)

10. UDP-N-acetylmuramate:L-alanyl-gamma-D-glutamyl-meso-diaminopimelate ligase
   L-alanine-D-glutamate-meso-2,6-diaminoheptanedioate + ATP + UDP-N-acetylmuramate => ADP + H+ + Phosphate + UDP-N-acetylmuramoyl-L-alanyl-D-gamma-glutamyl-meso-2,6-diaminopimelate  (cytosol)

11. Murein D,D-endopeptidase (murein4px4p) (periplasm)
   H2O + Two disacharide linked murein units, tetrapeptide corsslinked tetrapeptide (A2pm->D-ala) (middle of chain) => Two linked disacharide tetrapeptide murein units (uncrosslinked, middle of chain)  (periplasm)
   Genes: WP_092688884.1 or WP_092692969.1

12. Murein lytic transglycosylase (murein4p4p) (periplasm)
   Two linked disacharide tetrapeptide murein units (uncrosslinked, middle of chain) => 2 N-Acetyl-D-glucosamine(anhydrous)N-Acetylmuramyl-tetrapeptide  (periplasm)
   Genes: WP_092686912.1 or WP_092692805.1 or WP_092693172.1 or WP_092695075.1 or WP_092696175.1

13. Murein L,D-endopeptidase (murein3px3p) (periplasm)
   H2O + Two disacharide linked murein units, tripeptide crosslinked tripeptide (A2pm->A2pm) (middle of chain) => Two linked disacharide tripeptide murein units (uncrosslinked, middle of chain)  (periplasm)
   Genes: WP_092687578.1 or WP_092690184.1 or WP_092691869.1 or WP_092695193.1 or WP_092695194.1 or WP_092696152.1

14. Murein lytic transglycosylase (murein3p3p) (periplasm)
   Two linked disacharide tripeptide murein units (uncrosslinked, middle of chain) => 2 N-Acetyl-D-glucosamine(anhydrous)N-Acetylmuramyl-tripeptide  (periplasm)
   Genes: WP_092686912.1 or WP_092692805.1 or WP_092693172.1 or WP_092695075.1 or WP_092696175.1

15. N-Acetyl-D-glucosamine(anhydrous)N-Acetylmuramyl-tripeptide amidase (periplasm)
   N-Acetyl-D-glucosamine(anhydrous)N-Acetylmuramyl-tripeptide + H2O => L-alanine-D-glutamate-meso-2,6-diaminoheptanedioate + N-Acetyl-D-glucosamine(anhydrous)N-Acetylmuramic acid  (periplasm)
   Genes: WP_092687286.1

16. Tripeptide (LalaDgluMdap) transport via ABC system (periplasm)
   ATP [cytosol] + H2O [cytosol] + L-alanine-D-glutamate-meso-2,6-diaminoheptanedioate [periplasm] => L-alanine-D-glutamate-meso-2,6-diaminoheptanedioate [cytosol] + ADP [cytosol] + H+ [cytosol] + Phosphate [cytosol]
   Genes: WP_092694571.1 and WP_092694573.1 and WP_092694575.1 and WP_092694577.1 and WP_092694579.1

17. Murein L,D-endopeptidase (murein5px3p) (periplasm)
   H2O + Two disacharide linked murein units, pentapeptide corsslinked tripeptide (A2pm->A2pm) (middle of chain) => Two linked disacharide pentapeptide and tripeptide murein units (uncrosslinked, middle of chain)  (periplasm)
   Genes: WP_092687578.1 or WP_092690184.1 or WP_092691869.1 or WP_092695193.1 or WP_092695194.1 or WP_092696152.1

18. Murein lytic transglycosylase (murein4p3p) (periplasm)
   Two linked disacharide tetrapeptide and tripeptide murein units (uncrosslinked, middle of chain) => N-Acetyl-D-glucosamine(anhydrous)N-Acetylmuramyl-tripeptide + N-Acetyl-D-glucosamine(anhydrous)N-Acetylmuramyl-tetrapeptide  (periplasm)
   Genes: WP_092686912.1 or WP_092692805.1 or WP_092693172.1 or WP_092695075.1 or WP_092696175.1

Genes: WP_092694571.1, WP_092694573.1, WP_092694575.1, WP_092694577.1, WP_092694579.1, WP_092687286.1, WP_092688665.1, WP_092688884.1, WP_092692969.1, WP_092687578.1, WP_092690184.1, WP_092691869.1, WP_092695193.1, WP_092695194.1, WP_092696152.1, WP_092686912.1, WP_092692805.1, WP_092693172.1, WP_092695075.1, WP_092696175.1